Pathway: Thiamine metabolism - Solilutibacter oculi
KEGG pathway lue00730
Organism: Solilutibacter oculi (Prokaryotes > Bacteria > other Gammaproteobacteria > Solilutibacter)
Genes are placed on KEGG's reference pathway by orthology. The organism may not use every step.
Only part of this genome's gene assignments is listed here.
Class: Metabolism > Metabolism of cofactors and vitamins

[Thiamine biosynthesis, prokaryotes, AIR (+ DXP/tyrosine) => TMP/TPP (module M00127, partly present)]
Step 1: Sulfur-carrier protein => Adenylyl-[sulfur-carrier protein]. Reaction R07459.
Step 2: Adenylyl-[sulfur-carrier protein] => Thiocarboxy-[sulfur-carrier protein]. Reaction R07461.
Step 3: New starting compound: L-Tyrosine => Iminoglycine. Reaction R10246.
Step 4: 1-Deoxy-D-xylulose 5-phosphate + Iminoglycine + Thiocarboxy-[sulfur-carrier protein] => 2-[(2R,5Z)-2-Carboxy-4-methylthiazol-5(2H)-ylidene]ethyl phosphate. 1-Deoxy-D-xylulose 5-phosphate + Iminoglycine + Thiocarboxy-[sulfur-carrier protein] <=> 2-[(2R,5Z)-2-Carboxy-4-methylthiazol-5(2H)-ylidene]ethyl phosphate + Sulfur-carrier protein + 2 H2O (R10247, EC 2.8.1.10). Catalysed by thiazole synthase: DCD74_00445.
Step 5: 2-[(2R,5Z)-2-Carboxy-4-methylthiazol-5(2H)-ylidene]ethyl phosphate => 2-(2-Carboxy-4-methylthiazol-5-yl)ethyl phosphate. Reaction R09977.
Step 6: New starting compound: Aminoimidazole ribotide => 4-Amino-2-methyl-5-(phosphooxymethyl)pyrimidine. Aminoimidazole ribotide + S-Adenosyl-L-methionine <=> 4-Amino-2-methyl-5-(phosphooxymethyl)pyrimidine + 5'-Deoxyadenosine + L-Methionine + Formate + CO (R03472, EC 4.1.99.17). Catalysed by phosphomethylpyrimidine synthase: DCD74_12345.
Step 7: 4-Amino-2-methyl-5-(phosphooxymethyl)pyrimidine => 4-Amino-5-hydroxymethyl-2-methylpyrimidine diphosphate. ATP + 4-Amino-2-methyl-5-(phosphooxymethyl)pyrimidine <=> ADP + 4-Amino-5-hydroxymethyl-2-methylpyrimidine diphosphate (R04509, EC 2.7.4.7). Catalysed by hydroxymethylpyrimidine/phosphomethylpyrimidine kinase: thiD (DCD74_03100).
Step 8: 4-Amino-5-hydroxymethyl-2-methylpyrimidine diphosphate + 2-(2-Carboxy-4-methylthiazol-5-yl)ethyl phosphate => Thiamin monophosphate. 4-Amino-5-hydroxymethyl-2-methylpyrimidine diphosphate + 2-(2-Carboxy-4-methylthiazol-5-yl)ethyl phosphate <=> Thiamin monophosphate + Diphosphate + CO2 (R10712, EC 2.5.1.3). Catalysed by thiamine-phosphate pyrophosphorylase: DCD74_00035.
Step 9: Thiamin monophosphate => Thiamin diphosphate. ATP + Thiamin monophosphate <=> ADP + Thiamin diphosphate (R00617, EC 2.7.4.16). Catalysed by thiamine-monophosphate kinase: thiL (DCD74_08205).

[Thiamine salvage pathway, HMP/HET => TMP (module M00899, partly present)]
Step 1: 5-(2-Hydroxyethyl)-4-methylthiazole => 4-Methyl-5-(2-phosphooxyethyl)thiazole. Reaction R04448.
Step 2: New starting compound: 4-Amino-5-hydroxymethyl-2-methylpyrimidine => 4-Amino-2-methyl-5-(phosphooxymethyl)pyrimidine. ATP + 4-Amino-5-hydroxymethyl-2-methylpyrimidine <=> ADP + 4-Amino-2-methyl-5-(phosphooxymethyl)pyrimidine (R03471, EC 2.7.1.49). Catalysed by hydroxymethylpyrimidine/phosphomethylpyrimidine kinase: thiD.
Step 3: 4-Amino-2-methyl-5-(phosphooxymethyl)pyrimidine => 4-Amino-5-hydroxymethyl-2-methylpyrimidine diphosphate. Reaction R04509 (thiD), as in step 7 of module M00127.
Step 4: 4-Amino-5-hydroxymethyl-2-methylpyrimidine diphosphate + 4-Methyl-5-(2-phosphooxyethyl)thiazole => Thiamin monophosphate. 4-Amino-5-hydroxymethyl-2-methylpyrimidine diphosphate + 4-Methyl-5-(2-phosphooxyethyl)thiazole <=> Diphosphate + Thiamin monophosphate (R03223, EC 2.5.1.3). Catalysed by thiamine-phosphate pyrophosphorylase: DCD74_00035.

[Further reactions]
Thiamin monophosphate => Thiamine. Thiamin monophosphate + H2O <=> Thiamine + Orthophosphate (R02135, EC 3.1.3.1, 3.1.3.100). Catalysed by alkaline phosphatase: DCD74_06060; ribosome biogenesis GTPase / thiamine phosphate phosphatase: rsgA (DCD74_09095).
Thiamin diphosphate => Thiamin monophosphate. Thiamin diphosphate + H2O <=> Thiamin monophosphate + Orthophosphate (R00615, EC 3.6.1.-). Catalysed by ribosome biogenesis GTPase / thiamine phosphate phosphatase: rsgA.
Thiamin diphosphate => Thiamin triphosphate. Thiamin diphosphate + ADP <=> Thiamin triphosphate + AMP (R11319, EC 2.7.4.3). Catalysed by adenylate kinase: DCD74_12415.
D-Glyceraldehyde 3-phosphate + Pyruvate => 1-Deoxy-D-xylulose 5-phosphate. Pyruvate + D-Glyceraldehyde 3-phosphate <=> 1-Deoxy-D-xylulose 5-phosphate + CO2 (R05636, EC 2.2.1.7). Catalysed by 1-deoxy-D-xylulose-5-phosphate synthase: DCD74_06780.
